Organism: Phyllostachys edulis
Source: MapMan bin assignment (PLAZA 5.0)

Component MAC5 (2):
PH02Gene12713 PH02Gene17257

Component Bud13 (2):
PH02Gene07351, PH02Gene13006

Component Prp17 (2):
PH02Gene26584, PH02Gene04414

Component SKIP/MAC6 (2):
PH02Gene41783, PH02Gene10754

Component MAC7 (1):
PH02Gene17804

Component ISY1/MAC8 (2):
PH02Gene14016, PH02Gene35641

Component SYF1/MAC9 (1):
PH02Gene49716

Component CRN/MAC10 (5):
PH02Gene30874, PH02Gene00510, PH02Gene17037, PH02Gene06207, PH02Gene50157

Component SYF2 (2):
PH02Gene19751, PH02Gene02833

Component MOS2 (2):
PH02Gene32699 PH02Gene23077

Component Bud31 (7):
PH02Gene05378, PH02Gene15500, PH02Gene20917, PH02Gene20920, PH02Gene20922, PH02Gene37537, PH02Gene39900

MapMan bin: RNA processing > pre-mRNA splicing > spliceosome-associated non-snRNP MOS4-associated complex (MAC) > associated components
Identifier: 16.2.5.2
Parent bin: RNA processing > pre-mRNA splicing > spliceosome-associated non-snRNP MOS4-associated complex (MAC)
Child terms with annotated genes: RNA processing > pre-mRNA splicing > spliceosome-associated non-snRNP MOS4-associated complex (MAC) > associated components > component MAC5 (2); RNA processing > pre-mRNA splicing > spliceosome-associated non-snRNP MOS4-associated complex (MAC) > associated components > component Bud13 (2); RNA processing > pre-mRNA splicing > spliceosome-associated non-snRNP MOS4-associated complex (MAC) > associated components > component Prp17 (2); RNA processing > pre-mRNA splicing > spliceosome-associated non-snRNP MOS4-associated complex (MAC) > associated components > component SKIP/MAC6 (2); RNA processing > pre-mRNA splicing > spliceosome-associated non-snRNP MOS4-associated complex (MAC) > associated components > component MAC7 (1); RNA processing > pre-mRNA splicing > spliceosome-associated non-snRNP MOS4-associated complex (MAC) > associated components > component ISY1/MAC8 (2); RNA processing > pre-mRNA splicing > spliceosome-associated non-snRNP MOS4-associated complex (MAC) > associated components > component SYF1/MAC9 (1); RNA processing > pre-mRNA splicing > spliceosome-associated non-snRNP MOS4-associated complex (MAC) > associated components > component CRN/MAC10 (5); RNA processing > pre-mRNA splicing > spliceosome-associated non-snRNP MOS4-associated complex (MAC) > associated components > component SYF2 (2); RNA processing > pre-mRNA splicing > spliceosome-associated non-snRNP MOS4-associated complex (MAC) > associated components > component MOS2 (2); RNA processing > pre-mRNA splicing > spliceosome-associated non-snRNP MOS4-associated complex (MAC) > associated components > component Bud31 (7)
